Purine nucleoside salvage in Desulfurella amilsii

Class: Purine metabolism. Proteins placed by automatic annotation (unreviewed entries).

Other members. Genes: DESAMIL20_1938 (A0A1X4XXY3)
